Organism: Aspergillus piperis CBS 112811. Proteins placed by automatic annotation (unreviewed entries).

Sub-pathway: D-xylulose 5-phosphate from L-arabinose (fungal route)
Step 4 of 5: D-xylulose reductase (EC 1.1.1.9). Genes: BO85DRAFT_480570 (A0A8G1QTT6), BO85DRAFT_491866 (A0A8G1QVR6), BO85DRAFT_452721 (A0A8G1QVR7), BO85DRAFT_452536 (A0A8G1QZH9), BO85DRAFT_465085 (A0A8G1RAN0), BO85DRAFT_483353 (A0A8G1RD64), BO85DRAFT_468858 (A0A8G1VMD7)
  xylitol + NAD(+) = D-xylulose + NADH + H(+) [RHEA:20433]
Step 4 of 5: D-xylulose reductase (EC 1.1.1.9); L-arabinitol 4-dehydrogenase (EC 1.1.1.12). Genes: BO85DRAFT_388515 (A0A8G1R8R0)
  xylitol + NAD(+) = D-xylulose + NADH + H(+) [RHEA:20433]
  L-arabinitol + NAD(+) = L-xylulose + NADH + H(+) [RHEA:16381]

Not placed at a step:
Other members. Genes: BO85DRAFT_419171 (A0A8G1R3B4), BO85DRAFT_388159 (A0A8G1RHY8), BO85DRAFT_521351 (A0A8G1VKU4)

Pathway: L-arabinose degradation via L-arabinitol (carbohydrate degradation) in Aspergillus piperis CBS 112811.
